Malonyl-CoA biosynthesis in Gluconacetobacter asukensis

Class: Lipid metabolism. Proteins placed by automatic annotation (unreviewed entries).

Sub-pathway: malonyl-CoA from acetyl-CoA
Step 1 of 1: biotin carboxylase (EC 6.3.4.14). Genes: accC (HLH35_03040, A0A7W4NYZ6), accC (HLH35_05810, A0A7W4NZ51)
  N(6)-biotinyl-L-lysyl-[protein] + hydrogencarbonate + ATP = N(6)-carboxybiotinyl-L-lysyl-[protein] + ADP + phosphate + H(+) [RHEA:13501]
Step 1 of 1: acetyl-CoA carboxytransferase (EC 2.1.3.15). Genes: accD (HLH35_03760, A0A7W4IY98), accA (HLH35_08140, A0A7W4P1S5)
  N(6)-carboxybiotinyl-L-lysyl-[protein] + acetyl-CoA = N(6)-biotinyl-L-lysyl-[protein] + malonyl-CoA [RHEA:54728]
